Carbon fixation in photosynthetic organisms - Iodobacter fluviatilis
KEGG pathway ifl00710
Organism: Iodobacter fluviatilis (Prokaryotes > Bacteria > Betaproteobacteria > Iodobacter)
Projected from a reference pathway through KEGG orthologs, so not all of it need apply to this organism.
Only part of this genome's gene assignments is listed here.
Class: Metabolism > Energy metabolism

Reductive pentose phosphate cycle (Calvin cycle) (module M00165, partly present)
Step 1: CO2 + D-Ribulose 1,5-bisphosphate => 3-Phospho-D-glycerate. Reaction R00024.
Step 2: 3-Phospho-D-glycerate => 3-Phospho-D-glyceroyl phosphate. ATP + 3-Phospho-D-glycerate <=> ADP + 3-Phospho-D-glyceroyl phosphate (R01512, EC 2.7.2.3). Catalysed by phosphoglycerate kinase: pgk (C1H71_07095).
Step 3: 3-Phospho-D-glyceroyl phosphate => D-Glyceraldehyde 3-phosphate. D-Glyceraldehyde 3-phosphate + Orthophosphate + NAD+ <=> 3-Phospho-D-glyceroyl phosphate + NADH + H+ (R01061, EC 1.2.1.12). Catalysed by glyceraldehyde 3-phosphate dehydrogenase (phosphorylating): gap (C1H71_12275).
Step 4: D-Glyceraldehyde 3-phosphate <=> Glycerone phosphate (R01015, EC 5.3.1.1). Catalysed by triosephosphate isomerase (TIM): tpiA (C1H71_04375).
Step 5: D-Glyceraldehyde 3-phosphate + Glycerone phosphate => D-Fructose 1,6-bisphosphate. Reaction R01068.
Step 6: D-Fructose 1,6-bisphosphate => D-Fructose 6-phosphate. Reaction R00762.
Step 7: D-Fructose 6-phosphate + D-Glyceraldehyde 3-phosphate <=> D-Erythrose 4-phosphate + D-Xylulose 5-phosphate (R01067, EC 2.2.1.1). Catalysed by transketolase: tkt (C1H71_10710).
Step 8: D-Erythrose 4-phosphate + Glycerone phosphate => Sedoheptulose 1,7-bisphosphate. Reaction R01829.
Step 9: From the product of step 7: D-Erythrose 4-phosphate + D-Fructose 6-phosphate => Sedoheptulose 7-phosphate + D-Glyceraldehyde 3-phosphate. Sedoheptulose 7-phosphate + D-Glyceraldehyde 3-phosphate <=> D-Erythrose 4-phosphate + D-Fructose 6-phosphate (R08575, EC 2.2.1.2). Catalysed by transaldolase: tal (C1H71_11855).
Step 10: From the product of step 8: Sedoheptulose 1,7-bisphosphate => Sedoheptulose 7-phosphate. Reaction R01845.
Step 11: Sedoheptulose 7-phosphate + D-Glyceraldehyde 3-phosphate <=> D-Ribose 5-phosphate + D-Xylulose 5-phosphate (R01641, EC 2.2.1.1). Catalysed by transketolase: tkt.
Step 12: D-Ribose 5-phosphate <=> D-Ribulose 5-phosphate (R01056, EC 5.3.1.6). Catalysed by ribose 5-phosphate isomerase A: C1H71_13235.
Step 13: From the product of step 11: D-Xylulose 5-phosphate => D-Ribulose 5-phosphate. Reaction R01529.
Step 14: D-Ribulose 5-phosphate => D-Ribulose 1,5-bisphosphate. Reaction R01523.

Further reactions
- Oxaloacetate => (S)-Malate. (S)-Malate + NAD+ <=> Oxaloacetate + NADH + H+ (R00342, EC 1.1.1.37). Catalysed by malate dehydrogenase: C1H71_15570.
